Organism: Paracoccus onubensis. Proteins placed by automatic annotation (unreviewed entries).

Sub-pathway: L-homocysteine from O-succinyl-L-homoserine
Step 1 of 1. Genes: metZ (D3P04_11930, A0A418SVR0)
  O-succinyl-L-homoserine + hydrogen sulfide = L-homocysteine + succinate [RHEA:27826]

Sub-pathway: L-homoserine from L-aspartate
Step 1 of 3: aspartate kinase (EC 2.7.2.4). Genes: D3P04_15815 (A0A418SQW5)
  L-aspartate + ATP = 4-phospho-L-aspartate + ADP [RHEA:23776]
Step 2 of 3: aspartate-semialdehyde dehydrogenase (EC 1.2.1.11). Genes: asd (D3P04_02035, A0A418T888)
  L-aspartate 4-semialdehyde + phosphate + NADP(+) = 4-phospho-L-aspartate + NADPH + H(+) [RHEA:24284]

Sub-pathway: L-methionine from L-homocysteine (MetH route)
Step 1 of 1: methionine synthase (EC 2.1.1.13). Genes: D3P04_21110 (A0A418SMU4)
  (6S)-5-methyl-5,6,7,8-tetrahydrofolate + L-homocysteine = (6S)-5,6,7,8-tetrahydrofolate + L-methionine [RHEA:11172]

Sub-pathway: O-acetyl-L-homoserine from L-homoserine
Step 1 of 1: homoserine O-acetyltransferase (EC 2.3.1.31). Genes: metAA (D3P04_15010, A0A418SS17)
  L-homoserine + acetyl-CoA = O-acetyl-L-homoserine + CoA [RHEA:13701]

Not placed at a step:
Other members. Genes: D3P04_10440 (A0A418SWS6)

Pathway: L-methionine biosynthesis via de novo pathway (amino-acid biosynthesis) in Paracoccus onubensis.
